Organism: Lactiplantibacillus fabifermentans DSM 21115. Proteins placed by automatic annotation (unreviewed entries).

Sub-pathway: L-homoserine from L-aspartate
Step 1 of 3: aspartate kinase (EC 2.7.2.4). Genes: DY78_GL000290 (A0A0R2NND2), DY78_GL002565 (A0A0R2NR67)
  L-aspartate + ATP = 4-phospho-L-aspartate + ADP [RHEA:23776]
Step 2 of 3: aspartate-semialdehyde dehydrogenase (EC 1.2.1.11). Genes: asd (DY78_GL001322, A0A0R2NTZ4)
  L-aspartate 4-semialdehyde + phosphate + NADP(+) = 4-phospho-L-aspartate + NADPH + H(+) [RHEA:24284]
Step 3 of 3: homoserine dehydrogenase (EC 1.1.1.3). Genes: DY78_GL002015 (A0A0R2NE30), DY78_GL001363 (A0A0R2P063)
  L-homoserine + NADP(+) = L-aspartate 4-semialdehyde + NADPH + H(+) [RHEA:15761]

Sub-pathway: L-methionine from L-homocysteine (MetE route)
Step 1 of 1: 5-methyltetrahydropteroyltriglutamate--homocysteine S-methyltransferase (EC 2.1.1.14). Genes: metE (DY78_GL000596, A0A0R2NM90)
  5-methyltetrahydropteroyltri-L-glutamate + L-homocysteine = tetrahydropteroyltri-L-glutamate + L-methionine [RHEA:21196]

Sub-pathway: O-acetyl-L-homoserine from L-homoserine
Step 1 of 1: homoserine O-acetyltransferase (EC 2.3.1.31). Genes: metAA (DY78_GL001361, A0A0R2NXQ0)
  L-homoserine + acetyl-CoA = O-acetyl-L-homoserine + CoA [RHEA:13701]

Pathway: L-methionine biosynthesis via de novo pathway (amino-acid biosynthesis) in Lactiplantibacillus fabifermentans DSM 21115.
